A KEGG organism pathway
Organism: Danio rerio (zebrafish) (Eukaryotes > Animals > Fishes > Cypriniformes)
Genes are placed on KEGG's reference pathway by orthology. The organism may not use every step.

[Reaction sequence 1]
1) 1-Phosphatidyl-D-myo-inositol => 1-Phosphatidyl-1D-myo-inositol 4-phosphate. ATP + 1-Phosphatidyl-D-myo-inositol <=> ADP + 1-Phosphatidyl-1D-myo-inositol 4-phosphate (R03361, EC 2.7.1.67). Catalysed by phosphatidylinositol 4-kinase A: pi4kaa (556956); phosphatidylinositol 4-kinase type 2: pi4k2a (406667), pi4k2b (564750); phosphatidylinositol 4-kinase B: pi4kb (563201).
2) 1-Phosphatidyl-1D-myo-inositol 4-phosphate => 1-Phosphatidyl-D-myo-inositol 4,5-bisphosphate. ATP + 1-Phosphatidyl-1D-myo-inositol 4-phosphate <=> ADP + 1-Phosphatidyl-D-myo-inositol 4,5-bisphosphate (R03469, EC 2.7.1.68). Catalysed by 1-phosphatidylinositol-4-phosphate 5-kinase: pip5k1cb (100005033), pip5k1bb (447840), pip5k1ba (449831), pip5k1ab (492549), pip5k1aa (553629), pip5k1ca (798876); phosphatidylinositol-4-phosphate 5-kinase-like protein 1: pip5kl1 (100149843).
3) 1-Phosphatidyl-D-myo-inositol 4,5-bisphosphate => D-myo-Inositol 1,4,5-trisphosphate. 1-Phosphatidyl-D-myo-inositol 4,5-bisphosphate + H2O <=> D-myo-Inositol 1,4,5-trisphosphate + 1,2-Diacyl-sn-glycerol (R03435, EC 3.1.4.11). Catalysed by phosphatidylinositol phospholipase C, gamma-1: plcg1 (373867); phosphatidylinositol phospholipase C, delta: plcd1b (337489), plcd1a (555443), plcd4b (561475), plcd3b (562569), plcd4a (565669), plcd3a (569040); phosphatidylinositol phospholipase C, beta: plcb3 (100001532), plcb4a (100537538), plcb1 (101886206), plcb4b (407700), plcb2 (569376); phosphatidylinositol phospholipase C, gamma-2: plcg2 (561747); phosphatidylinositol phospholipase C, epsilon: plce1 (568288); phosphatidylinositol phospholipase C, eta: plch2a (100334231), plch2b (560919), plch1 (566479).
4) D-myo-Inositol 1,4,5-trisphosphate => 1D-myo-Inositol 1,3,4,5-tetrakisphosphate. ATP + D-myo-Inositol 1,4,5-trisphosphate <=> ADP + 1D-myo-Inositol 1,3,4,5-tetrakisphosphate (R03433, EC 2.7.1.127). Catalysed by 1D-myo-inositol-triphosphate 3-kinase: itpkcb (322720), itpka (368717).

[Reaction sequence 2]
1) 1D-myo-Inositol 1,3,4,5-tetrakisphosphate => 1D-myo-Inositol 1,3,4-trisphosphate. 1D-myo-Inositol 1,3,4,5-tetrakisphosphate + H2O <=> 1D-myo-Inositol 1,3,4-trisphosphate + Orthophosphate (R03430, EC 3.1.3.56). Catalysed by inositol polyphosphate 5-phosphatase INPP5A: inpp5a (101884438), inpp5l (641571); inositol polyphosphate 5-phosphatase INPP5J/K: inpp5ka (100037338), inpp5jb (100317089), inpp5kb (566188), inpp5ja (569568).
2) 1D-myo-Inositol 1,3,4-trisphosphate => D-myo-Inositol 3,4-bisphosphate. 1D-myo-Inositol 1,3,4-trisphosphate + H2O <=> D-myo-Inositol 3,4-bisphosphate + Orthophosphate (R03427, EC 3.1.3.57). Catalysed by inositol polyphosphate 1-phosphatase: inpp1 (555899).
3) D-myo-Inositol 3,4-bisphosphate => 1D-myo-Inositol 3-phosphate. D-myo-Inositol 3,4-bisphosphate + H2O <=> 1D-myo-Inositol 3-phosphate + Orthophosphate (R04372, EC 3.1.3.66). Catalysed by inositol polyphosphate-4-phosphatase: inpp4b (560006), inpp4aa (664741), inpp4ab (792527).
4) 1D-myo-Inositol 3-phosphate => myo-Inositol. 1D-myo-Inositol 3-phosphate + H2O <=> myo-Inositol + Orthophosphate (R01187, EC 3.1.3.25). Catalysed by myo-inositol-1(or 4)-monophosphatase: impa1 (437018), impa2 (553595).

[Reaction sequence 3]
1) 1D-myo-Inositol 1,3,4-trisphosphate => 1D-myo-Inositol 1,3,4,6-tetrakisphosphate. ATP + 1D-myo-Inositol 1,3,4-trisphosphate <=> ADP + 1D-myo-Inositol 1,3,4,6-tetrakisphosphate (R03429, EC 2.7.1.159). Catalysed by inositol-1,3,4-trisphosphate 5/6-kinase / inositol-tetrakisphosphate 1-kinase: itpk1b (100148744), itpk1a (406290).
2) 1D-myo-Inositol 1,3,4,6-tetrakisphosphate => 1D-myo-Inositol 1,3,4,5,6-pentakisphosphate. ATP + 1D-myo-Inositol 1,3,4,6-tetrakisphosphate <=> ADP + 1D-myo-Inositol 1,3,4,5,6-pentakisphosphate (R03478, EC 2.7.1.140). Catalysed by inositol-polyphosphate multikinase: ipmka (100151036), ipmkb (790916).
3) 1D-myo-Inositol 1,3,4,5,6-pentakisphosphate => Phytic acid. Phytic acid + ADP <=> 1D-myo-Inositol 1,3,4,5,6-pentakisphosphate + ATP (R05202, EC 2.7.1.158). Catalysed by inositol-pentakisphosphate 2-kinase: ippk (541511).

[Further reactions]
- 1-Phosphatidyl-D-myo-inositol => Inositol 1-phosphate. 1-Phosphatidyl-D-myo-inositol + H2O <=> Inositol 1-phosphate + 1,2-Diacyl-sn-glycerol (R03332, EC 3.1.4.11, 4.6.1.13). Catalysed by phosphatidylinositol phospholipase C, gamma-1: plcg1; 1-phosphatidylinositol phosphodiesterase: 100000275, si:dkey-152b24.7 (100000352), si:dkey-152b24.6 (100002310), si:dkey-266f7.9 (100006223); phosphatidylinositol phospholipase C, delta: plcd1b, plcd1a, plcd4b, plcd3b, plcd4a, plcd3a; phosphatidylinositol phospholipase C, beta: plcb3, plcb4a, plcb1, plcb4b, plcb2; phosphatidylinositol phospholipase C, gamma-2: plcg2; phosphatidylinositol phospholipase C, epsilon: plce1; phosphatidylinositol phospholipase C, eta: plch2a, plch2b, plch1.
- Inositol 1-phosphate => myo-Inositol. Inositol 1-phosphate + H2O <=> myo-Inositol + Orthophosphate (R01185, EC 3.1.3.25). Catalysed by myo-inositol-1(or 4)-monophosphatase: impa1, impa2.
- 3-Oxopropanoate => Acetyl-CoA. 3-Oxopropanoate + CoA + NAD+ <=> Acetyl-CoA + CO2 + NADH + H+ (R00705, EC 1.2.1.18, 1.2.1.27). Catalysed by malonate-semialdehyde dehydrogenase (acetylating) / methylmalonate-semialdehyde dehydrogenase: aldh6a1 (436647).
- 3-Oxopropanoate => Acetyl-CoA. 3-Oxopropanoate + CoA + NADP+ <=> Acetyl-CoA + CO2 + NADPH + H+ (R00706, EC 1.2.1.18). Catalysed by malonate-semialdehyde dehydrogenase (acetylating) / methylmalonate-semialdehyde dehydrogenase: aldh6a1.
- Glycerone phosphate => D-Glyceraldehyde 3-phosphate. D-Glyceraldehyde 3-phosphate <=> Glycerone phosphate (R01015, EC 5.3.1.1). Catalysed by triosephosphate isomerase (TIM): tpi1a (192309), tpi1b (560753).
- myo-Inositol => D-Glucuronate. myo-Inositol + Oxygen <=> D-Glucuronate + H2O (R01184, EC 1.13.99.1). Catalysed by inositol oxygenase: miox (571850).
- myo-Inositol => 1-Phosphatidyl-D-myo-inositol. CDP-diacylglycerol + myo-Inositol <=> CMP + 1-Phosphatidyl-D-myo-inositol (R01802, EC 2.7.8.11). Catalysed by CDP-diacylglycerol--inositol 3-phosphatidyltransferase: cdipt (404620).
- 1-Phosphatidyl-D-myo-inositol => 1-Phosphatidyl-1D-myo-inositol 3-phosphate. ATP + 1-Phosphatidyl-D-myo-inositol <=> ADP + 1-Phosphatidyl-1D-myo-inositol 3-phosphate (R03362, EC 2.7.1.137, 2.7.1.154). Catalysed by phosphatidylinositol 3-kinase: pik3c3 (548346); phosphatidylinositol-4-phosphate 3-kinase: pik3c2g (100330514), pik3c2b (567938), pik3c2a (571356).
- 1-Phosphatidyl-1D-myo-inositol 3-phosphate => 1-Phosphatidyl-D-myo-inositol. 1-Phosphatidyl-1D-myo-inositol 3-phosphate + H2O <=> 1-Phosphatidyl-D-myo-inositol + Orthophosphate (R03363, EC 3.1.3.64, 3.1.3.67). Catalysed by myotubularin: mtm1 (560881); phosphatidylinositol-3,4,5-trisphosphate 3-phosphatase and dual-specificity protein phosphatase PTEN: ptenb (368415), ptena (794088).
- Phosphatidylinositol-3,4,5-trisphosphate => 1-Phosphatidyl-D-myo-inositol 4,5-bisphosphate. Phosphatidylinositol-3,4,5-trisphosphate + H2O <=> 1-Phosphatidyl-D-myo-inositol 4,5-bisphosphate + Orthophosphate (R04513, EC 3.1.3.67). Catalysed by phosphatidylinositol-3,4,5-trisphosphate 3-phosphatase and dual-specificity protein phosphatase PTEN: ptenb, ptena.
- 1-Phosphatidyl-D-myo-inositol 4,5-bisphosphate => 1-Phosphatidyl-1D-myo-inositol 4-phosphate. 1-Phosphatidyl-D-myo-inositol 4,5-bisphosphate + H2O <=> 1-Phosphatidyl-1D-myo-inositol 4-phosphate + Orthophosphate (R04404, EC 3.1.3.36). Catalysed by inositol polyphosphate 5-phosphatase INPP5B/F: inpp5b (563543), ocrl (777716); inositol polyphosphate 5-phosphatase INPP5E: inpp5e (606579); synaptojanin: synj1 (337236).
- 1-Phosphatidyl-1D-myo-inositol 4-phosphate => 1-Phosphatidyl-1D-myo-inositol 3,4-bisphosphate. ATP + 1-Phosphatidyl-1D-myo-inositol 4-phosphate <=> ADP + 1-Phosphatidyl-1D-myo-inositol 3,4-bisphosphate (R05795, EC 2.7.1.154). Catalysed by phosphatidylinositol-4-phosphate 3-kinase: pik3c2g, pik3c2b, pik3c2a.
- 1-Phosphatidyl-1D-myo-inositol 3,4-bisphosphate => 1-Phosphatidyl-1D-myo-inositol 3-phosphate. 1-Phosphatidyl-1D-myo-inositol 3,4-bisphosphate + H2O <=> 1-Phosphatidyl-1D-myo-inositol 3-phosphate + Orthophosphate (R07299, EC 3.1.3.66). Catalysed by inositol polyphosphate-4-phosphatase: inpp4b, inpp4aa, inpp4ab.
- 1-Phosphatidyl-1D-myo-inositol 3-phosphate => 1-Phosphatidyl-1D-myo-inositol 3,5-bisphosphate. ATP + 1-Phosphatidyl-1D-myo-inositol 3-phosphate <=> ADP + 1-Phosphatidyl-1D-myo-inositol 3,5-bisphosphate (R05802, EC 2.7.1.150). Catalysed by 1-phosphatidylinositol-3-phosphate 5-kinase: pikfyve (337690).
- 1-Phosphatidyl-1D-myo-inositol 3,5-bisphosphate => 1-Phosphatidyl-1D-myo-inositol 5-phosphate. 1-Phosphatidyl-1D-myo-inositol 3,5-bisphosphate + H2O <=> 1-Phosphatidyl-1D-myo-inositol 5-phosphate + Orthophosphate (R10928, EC 3.1.3.95). Catalysed by myotubularin: mtm1; myotubularin-related protein 1/2: mtmr2 (30644), mtmr1b (541517), mtmr1a (553750); myotubularin-related protein 3/4: 100333801, mtmr4 (393584), mtmr3 (393838); myotubularin-related protein 6/7/8: mtmr6 (327346), mtmr8 (393365), mtmr7b (559198), mtmr7a (678558); myotubularin-related protein 14: mtmr14 (323929).
- 1-Phosphatidyl-1D-myo-inositol 5-phosphate => 1-Phosphatidyl-D-myo-inositol 4,5-bisphosphate. ATP + 1-Phosphatidyl-1D-myo-inositol 5-phosphate <=> ADP + 1-Phosphatidyl-D-myo-inositol 4,5-bisphosphate (R05803, EC 2.7.1.149). Catalysed by 1-phosphatidylinositol-5-phosphate 4-kinase: pip4k2cb (100535634), pip4k2ca (373124), pip4k2ab (555920), pip4k2aa (560360).
- 1-Phosphatidyl-D-myo-inositol 4,5-bisphosphate => Phosphatidylinositol-3,4,5-trisphosphate. ATP + 1-Phosphatidyl-D-myo-inositol 4,5-bisphosphate <=> ADP + Phosphatidylinositol-3,4,5-trisphosphate (R04545, EC 2.7.1.153). Catalysed by phosphatidylinositol-4,5-bisphosphate 3-kinase catalytic subunit alpha/beta/delta: pik3cb (100002263), pik3cd (394174), pik3ca (561737), zgc:158659 (791141); phosphatidylinositol-4,5-bisphosphate 3-kinase catalytic subunit gamma: pik3cg (406598), si:rp71-17i16.5 (564261).
- Phosphatidylinositol-3,4,5-trisphosphate => 1-Phosphatidyl-1D-myo-inositol 3,4-bisphosphate. Phosphatidylinositol-3,4,5-trisphosphate + H2O <=> 1-Phosphatidyl-1D-myo-inositol 3,4-bisphosphate + Orthophosphate (R09827, EC 3.1.3.36, 3.1.3.86). Catalysed by inositol polyphosphate 5-phosphatase INPP5B/F: inpp5b, ocrl; phosphatidylinositol-3,4,5-trisphosphate 5-phosphatase 1: inpp5d (559103); phosphatidylinositol-3,4,5-trisphosphate 5-phosphatase 2: inppl1a (325179), inppl1b (368433); inositol polyphosphate 5-phosphatase INPP5E: inpp5e; synaptojanin: synj1.
- 1-Phosphatidyl-1D-myo-inositol 3,5-bisphosphate => 1-Phosphatidyl-1D-myo-inositol 3-phosphate. 1-Phosphatidyl-1D-myo-inositol 3,5-bisphosphate + H2O <=> 1-Phosphatidyl-1D-myo-inositol 3-phosphate + Orthophosphate (R12124, EC 3.1.3.-). Catalysed by phosphatidylinositol 3,5-bisphosphate 5-phosphatase: fig4a (100334605).
- 1-Phosphatidyl-1D-myo-inositol 4-phosphate => 1-Phosphatidyl-D-myo-inositol. 1-Phosphatidyl-1D-myo-inositol 4-phosphate + H2O <=> 1-Phosphatidyl-D-myo-inositol + Orthophosphate (R11680, EC 3.1.3.-). Catalysed by phosphatidylinositol 4-phosphatase: sacm1la (558940), sacm1lb (791142); phosphatidylinositol 4-phosphatase: inpp5f (570007).
- D-myo-Inositol 1,4,5-trisphosphate => 1D-myo-Inositol 1,4-bisphosphate. D-myo-Inositol 1,4,5-trisphosphate + H2O <=> 1D-myo-Inositol 1,4-bisphosphate + Orthophosphate (R03394, EC 3.1.3.56). Catalysed by inositol polyphosphate 5-phosphatase INPP5A: inpp5a, inpp5l; inositol polyphosphate 5-phosphatase INPP5J/K: inpp5ka, inpp5jb, inpp5kb, inpp5ja.
- 1D-myo-Inositol 1,4-bisphosphate => myo-Inositol 4-phosphate. 1D-myo-Inositol 1,4-bisphosphate + H2O <=> myo-Inositol 4-phosphate + Orthophosphate (R03393, EC 3.1.3.57). Catalysed by inositol polyphosphate 1-phosphatase: inpp1.
- myo-Inositol 4-phosphate => myo-Inositol. myo-Inositol 4-phosphate + H2O <=> myo-Inositol + Orthophosphate (R01186, EC 3.1.3.25). Catalysed by myo-inositol-1(or 4)-monophosphatase: impa1, impa2.
- D-myo-Inositol 1,4,5-trisphosphate => 1D-myo-Inositol 1,4,5,6-tetrakisphosphate. ATP + D-myo-Inositol 1,4,5-trisphosphate <=> ADP + 1D-myo-Inositol 1,4,5,6-tetrakisphosphate (R05800, EC 2.7.1.151). Catalysed by inositol-polyphosphate multikinase: ipmka, ipmkb.
- 1D-myo-Inositol 1,4,5,6-tetrakisphosphate => 1D-myo-Inositol 1,3,4,5,6-pentakisphosphate. ATP + 1D-myo-Inositol 1,4,5,6-tetrakisphosphate <=> ADP + 1D-myo-Inositol 1,3,4,5,6-pentakisphosphate (R05801, EC 2.7.1.151). Catalysed by inositol-polyphosphate multikinase: ipmka, ipmkb.
- 1D-myo-Inositol 1,3,4,5-tetrakisphosphate => D-myo-Inositol 1,4,5-trisphosphate. 1D-myo-Inositol 1,3,4,5-tetrakisphosphate + H2O <=> D-myo-Inositol 1,4,5-trisphosphate + Orthophosphate (R03434, EC 3.1.3.62). Catalysed by multiple inositol-polyphosphate phosphatase / 2,3-bisphosphoglycerate 3-phosphatase: minpp1b (394075), minpp1a (561891).
- 1D-myo-Inositol 1,3,4-trisphosphate => 1D-myo-Inositol 1,3,4,5-tetrakisphosphate. ATP + 1D-myo-Inositol 1,3,4-trisphosphate <=> ADP + 1D-myo-Inositol 1,3,4,5-tetrakisphosphate (R03428, EC 2.7.1.159). Catalysed by inositol-1,3,4-trisphosphate 5/6-kinase / inositol-tetrakisphosphate 1-kinase: itpk1b, itpk1a.
- Phytic acid => 1-Diphosinositol pentakisphosphate. ATP + Phytic acid <=> ADP + 1-Diphosinositol pentakisphosphate (R05799, EC 2.7.4.24). Catalysed by inositol-hexakisphosphate/diphosphoinositol-pentakisphosphate 1-kinase: ppip5k2 (449862), ppip5k1a (556748), ppip5k1b (559938).
- 1-Diphosinositol pentakisphosphate => 1D-myo-Inositol 1,5-bis(diphosphate) 2,3,4,6-tetrakisphosphate. ATP + 1-Diphosinositol pentakisphosphate <=> ADP + 1D-myo-Inositol 1,5-bis(diphosphate) 2,3,4,6-tetrakisphosphate (R10548, EC 2.7.4.21). Catalysed by inositol-hexakisphosphate 5-kinase: ip6k2a (322041), ip6k2b (436662), ip6k1 (564478).
- Phytic acid => 5-PP-InsP5. ATP + Phytic acid <=> ADP + 5-PP-InsP5 (R09087, EC 2.7.4.21). Catalysed by inositol-hexakisphosphate 5-kinase: ip6k2a, ip6k2b, ip6k1.
- 5-PP-InsP5 => 1D-myo-Inositol 1,5-bis(diphosphate) 2,3,4,6-tetrakisphosphate. ATP + 5-PP-InsP5 <=> ADP + 1D-myo-Inositol 1,5-bis(diphosphate) 2,3,4,6-tetrakisphosphate (R08964, EC 2.7.4.24). Catalysed by inositol-hexakisphosphate/diphosphoinositol-pentakisphosphate 1-kinase: ppip5k2, ppip5k1a, ppip5k1b.
- D-myo-Inositol 1,3-bisphosphate => Inositol 1-phosphate. D-myo-Inositol 1,3-bisphosphate + H2O <=> Inositol 1-phosphate + Orthophosphate (R03330, EC 3.1.3.64). Catalysed by myotubularin: mtm1.
- 1D-myo-Inositol 3,4,5,6-tetrakisphosphate <=> 1D-myo-Inositol 1,3,4,5,6-pentakisphosphate. ATP + 1D-myo-Inositol 3,4,5,6-tetrakisphosphate <=> ADP + 1D-myo-Inositol 1,3,4,5,6-pentakisphosphate (R03479, EC 2.7.1.134). Catalysed by inositol-1,3,4-trisphosphate 5/6-kinase / inositol-tetrakisphosphate 1-kinase: itpk1b, itpk1a.

[Compounds on the reference map, across all species]
Acetyl-CoA; D-Glucose 6-phosphate; Glycerone phosphate; D-Glyceraldehyde 3-phosphate; myo-Inositol; D-Glucuronate; 3-Oxopropanoate; D-Tagaturonate; 1,2-Diacyl-sn-glycerol; 2,4,6/3,5-Pentahydroxycyclohexanone; Inositol 1-phosphate; 1-Phosphatidyl-D-myo-inositol; Phytic acid; 1D-myo-Inositol 1,4-bisphosphate; 1D-myo-Inositol 1,3,4-trisphosphate; D-myo-Inositol 1,4,5-trisphosphate; 1D-myo-Inositol 1,3,4,5-tetrakisphosphate; 1-Phosphatidyl-1D-myo-inositol 4-phosphate; 1D-myo-Inositol 1,3,4,5,6-pentakisphosphate; myo-Inositol 4-phosphate; D-Bornesitol; L-Bornesitol; 1D-myo-Inositol 3-phosphate; D-myo-Inositol 1,3-bisphosphate; D-myo-Inositol 3,4-bisphosphate; 3D-3,5/4-Trihydroxycyclohexane-1,2-dione; 1D-myo-Inositol 1,3,4,6-tetrakisphosphate; 1D-myo-Inositol 3,4,5,6-tetrakisphosphate; 1-Phosphatidyl-1D-myo-inositol 3-phosphate; D-myo-Inositol 1,2,4,5,6-pentakisphosphate; Inositol 1,2,3,5,6-pentakisphosphate; 1-Phosphatidyl-D-myo-inositol 4,5-bisphosphate; Phosphatidylinositol-3,4,5-trisphosphate; scyllo-Inositol; 2-Deoxy-5-keto-D-gluconic acid; 2-Deoxy-5-keto-D-gluconic acid 6-phosphate; 1-Diphosinositol pentakisphosphate; 5-PP-InsP5; 1-Phosphatidyl-1D-myo-inositol 3,4-bisphosphate; 1D-myo-Inositol 1,4,5,6-tetrakisphosphate; 1-Phosphatidyl-1D-myo-inositol 3,5-bisphosphate; 1-Phosphatidyl-1D-myo-inositol 5-phosphate; 5-Deoxy-D-glucuronate; CDP-1L-myo-inositol; Bis(1L-myo-inositol)-3,1'-phosphate 1-phosphate; 1D-chiro-Inositol; 1-Keto-D-chiro-inositol; 1D-myo-Inositol 1,5-bis(diphosphate) 2,3,4,6-tetrakisphosphate; 3-Dehydro-scyllo-inosose; 5-Dehydro-L-gluconate

The pathway described above: Inositol phosphate metabolism - Danio rerio (zebrafish)
KEGG pathway dre00562
Class: Metabolism > Carbohydrate metabolism

[Modules complete in this genome]
- Inositol phosphate metabolism, PI=> PIP2 => Ins(1,4,5)P3 => Ins(1,3,4,5)P4 (M00130)
- Inositol phosphate metabolism, Ins(1,3,4,5)P4 => Ins(1,3,4)P3 => myo-inositol (M00131)
- Inositol phosphate metabolism, Ins(1,3,4)P3 => phytate (M00132)

[Related pathways]
- Glycolysis / Gluconeogenesis; Citrate cycle (TCA cycle); Pentose and glucuronate interconversions; Glycerophospholipid metabolism

[References]
- Yoshida K et al. The fifth gene of the iol operon of Bacillus subtilis, iolE, encodes 2-keto-myo-inositol dehydratase. Microbiology 150:571-80 (2004) doi:10.1099/mic.0.26768-0
- Yoshida K et al. myo-Inositol catabolism in Bacillus subtilis. J Biol Chem 283:10415-24 (2008) doi:10.1074/jbc.M708043200
